Regulon: MicpuC2.EuGene.0000080349 targets (part 2 of 2)
Species: Micromonas pusilla CCMP1545
Database: PlantRegMap
Method: promoter scan with the factor's binding motif, no further support

Genes with the motif in their promoter, continued:
MicpuC2.EuGene.0000011075, MicpuC2.EuGene.0000011078, MicpuC2.EuGene.0000011083, MicpuC2.EuGene.0000011084, MicpuC2.EuGene.0000011088, MicpuC2.EuGene.0000020011, MicpuC2.EuGene.0000020020, MicpuC2.EuGene.0000020064, MicpuC2.EuGene.0000020070, MicpuC2.EuGene.0000020078, MicpuC2.EuGene.0000020104, MicpuC2.EuGene.0000020112, MicpuC2.EuGene.0000020122, MicpuC2.EuGene.0000020153, MicpuC2.EuGene.0000020168, MicpuC2.EuGene.0000020417, MicpuC2.EuGene.0000020760, MicpuC2.EuGene.0000020816, MicpuC2.EuGene.0000030036, MicpuC2.EuGene.0000030054, MicpuC2.EuGene.0000030065, MicpuC2.EuGene.0000030066, MicpuC2.EuGene.0000030099, MicpuC2.EuGene.0000030100, MicpuC2.EuGene.0000030131,
MicpuC2.EuGene.0000030137, MicpuC2.EuGene.0000030144, MicpuC2.EuGene.0000030151, MicpuC2.EuGene.0000030152, MicpuC2.EuGene.0000030241, MicpuC2.EuGene.0000030244, MicpuC2.EuGene.0000030253, MicpuC2.EuGene.0000030254, MicpuC2.EuGene.0000030285, MicpuC2.EuGene.0000030290, MicpuC2.EuGene.0000030324, MicpuC2.EuGene.0000030373, MicpuC2.EuGene.0000030385, MicpuC2.EuGene.0000030390, MicpuC2.EuGene.0000030391, MicpuC2.EuGene.0000030418, MicpuC2.EuGene.0000030443, MicpuC2.EuGene.0000030520, MicpuC2.EuGene.0000030537, MicpuC2.EuGene.0000030542, MicpuC2.EuGene.0000030621, MicpuC2.EuGene.0000030689, MicpuC2.EuGene.0000030721, MicpuC2.EuGene.0000030783, MicpuC2.EuGene.0000030794,
MicpuC2.EuGene.0000030830, MicpuC2.EuGene.0000030838, MicpuC2.EuGene.0000030886, MicpuC2.EuGene.0000030893, MicpuC2.EuGene.0000030963, MicpuC2.EuGene.0000031017, MicpuC2.EuGene.0000031019, MicpuC2.EuGene.0000040021, MicpuC2.EuGene.0000040026, MicpuC2.EuGene.0000040032, MicpuC2.EuGene.0000040053, MicpuC2.EuGene.0000040057, MicpuC2.EuGene.0000040068, MicpuC2.EuGene.0000040105, MicpuC2.EuGene.0000040138, MicpuC2.EuGene.0000040167, MicpuC2.EuGene.0000040168, MicpuC2.EuGene.0000040169, MicpuC2.EuGene.0000040209, MicpuC2.EuGene.0000040214, MicpuC2.EuGene.0000040215, MicpuC2.EuGene.0000040217, MicpuC2.EuGene.0000040218, MicpuC2.EuGene.0000040225, MicpuC2.EuGene.0000040230,
MicpuC2.EuGene.0000040334, MicpuC2.EuGene.0000040356, MicpuC2.EuGene.0000040360, MicpuC2.EuGene.0000040391, MicpuC2.EuGene.0000040434, MicpuC2.EuGene.0000040454, MicpuC2.EuGene.0000040477, MicpuC2.EuGene.0000040478, MicpuC2.EuGene.0000040533, MicpuC2.EuGene.0000040534, MicpuC2.EuGene.0000040546, MicpuC2.EuGene.0000040604, MicpuC2.EuGene.0000040655, MicpuC2.EuGene.0000040672, MicpuC2.EuGene.0000040740, MicpuC2.EuGene.0000040764, MicpuC2.EuGene.0000040787, MicpuC2.EuGene.0000040799, MicpuC2.EuGene.0000040818, MicpuC2.EuGene.0000050020, MicpuC2.EuGene.0000050026, MicpuC2.EuGene.0000050107, MicpuC2.EuGene.0000050112, MicpuC2.EuGene.0000050143, MicpuC2.EuGene.0000050147,
MicpuC2.EuGene.0000050163, MicpuC2.EuGene.0000050165, MicpuC2.EuGene.0000050178, MicpuC2.EuGene.0000050179, MicpuC2.EuGene.0000050181, MicpuC2.EuGene.0000050187, MicpuC2.EuGene.0000050221, MicpuC2.EuGene.0000050223, MicpuC2.EuGene.0000050255, MicpuC2.EuGene.0000050270, MicpuC2.EuGene.0000050273, MicpuC2.EuGene.0000050308, MicpuC2.EuGene.0000050326, MicpuC2.EuGene.0000050327, MicpuC2.EuGene.0000050354, MicpuC2.EuGene.0000050355, MicpuC2.EuGene.0000050390, MicpuC2.EuGene.0000050396, MicpuC2.EuGene.0000050426, MicpuC2.EuGene.0000050434, MicpuC2.EuGene.0000050435, MicpuC2.EuGene.0000050562, MicpuC2.EuGene.0000050566, MicpuC2.EuGene.0000050579, MicpuC2.EuGene.0000050594,
MicpuC2.EuGene.0000050633, MicpuC2.EuGene.0000050650, MicpuC2.EuGene.0000050651, MicpuC2.EuGene.0000050700, MicpuC2.EuGene.0000050701, MicpuC2.EuGene.0000050702, MicpuC2.EuGene.0000050720, MicpuC2.EuGene.0000050734, MicpuC2.EuGene.0000050746, MicpuC2.EuGene.0000050766, MicpuC2.EuGene.0000050790, MicpuC2.EuGene.0000050796, MicpuC2.EuGene.0000060050, MicpuC2.EuGene.0000060059, MicpuC2.EuGene.0000060063, MicpuC2.EuGene.0000060081, MicpuC2.EuGene.0000060099, MicpuC2.EuGene.0000060128, MicpuC2.EuGene.0000060157, MicpuC2.EuGene.0000060173, MicpuC2.EuGene.0000060177, MicpuC2.EuGene.0000060178, MicpuC2.EuGene.0000060183, MicpuC2.EuGene.0000060200, MicpuC2.EuGene.0000060216,
MicpuC2.EuGene.0000060217, MicpuC2.EuGene.0000060235, MicpuC2.EuGene.0000060299, MicpuC2.EuGene.0000060344, MicpuC2.EuGene.0000060405, MicpuC2.EuGene.0000060428, MicpuC2.EuGene.0000060459, MicpuC2.EuGene.0000060492, MicpuC2.EuGene.0000060505, MicpuC2.EuGene.0000060520, MicpuC2.EuGene.0000060532, MicpuC2.EuGene.0000060540, MicpuC2.EuGene.0000060583, MicpuC2.EuGene.0000060584, MicpuC2.EuGene.0000060591, MicpuC2.EuGene.0000060633, MicpuC2.EuGene.0000070018, MicpuC2.EuGene.0000070057, MicpuC2.EuGene.0000070162, MicpuC2.EuGene.0000070164, MicpuC2.EuGene.0000070200, MicpuC2.EuGene.0000070218, MicpuC2.EuGene.0000070228, MicpuC2.EuGene.0000070237, MicpuC2.EuGene.0000070240,
MicpuC2.EuGene.0000070241, MicpuC2.EuGene.0000070263, MicpuC2.EuGene.0000070308, MicpuC2.EuGene.0000070314, MicpuC2.EuGene.0000070320, MicpuC2.EuGene.0000070370, MicpuC2.EuGene.0000070383, MicpuC2.EuGene.0000070397, MicpuC2.EuGene.0000070422, MicpuC2.EuGene.0000070486, MicpuC2.EuGene.0000070489, MicpuC2.EuGene.0000070510, MicpuC2.EuGene.0000070527, MicpuC2.EuGene.0000070564, MicpuC2.EuGene.0000070565, MicpuC2.EuGene.0000070577, MicpuC2.EuGene.0000070593, MicpuC2.EuGene.0000070622, MicpuC2.EuGene.0000070655, MicpuC2.EuGene.0000080004, MicpuC2.EuGene.0000080010, MicpuC2.EuGene.0000080016, MicpuC2.EuGene.0000080026, MicpuC2.EuGene.0000080038, MicpuC2.EuGene.0000080059,
MicpuC2.EuGene.0000080061, MicpuC2.EuGene.0000080068, MicpuC2.EuGene.0000080073, MicpuC2.EuGene.0000080087, MicpuC2.EuGene.0000080120, MicpuC2.EuGene.0000080215, MicpuC2.EuGene.0000080251, MicpuC2.EuGene.0000080252, MicpuC2.EuGene.0000080260, MicpuC2.EuGene.0000080284, MicpuC2.EuGene.0000080295, MicpuC2.EuGene.0000080313, MicpuC2.EuGene.0000080325, MicpuC2.EuGene.0000080337, MicpuC2.EuGene.0000080349, MicpuC2.EuGene.0000080368, MicpuC2.EuGene.0000080409, MicpuC2.EuGene.0000080421, MicpuC2.EuGene.0000080438, MicpuC2.EuGene.0000080439, MicpuC2.EuGene.0000080456, MicpuC2.EuGene.0000080461, MicpuC2.EuGene.0000080481, MicpuC2.EuGene.0000080487, MicpuC2.EuGene.0000080531,
MicpuC2.EuGene.0000080583, MicpuC2.EuGene.0000080588, MicpuC2.EuGene.0000080591, MicpuC2.EuGene.0000080593, MicpuC2.EuGene.0000080603, MicpuC2.EuGene.0000080609, MicpuC2.EuGene.0000080612, MicpuC2.EuGene.0000080625, MicpuC2.EuGene.0000090046, MicpuC2.EuGene.0000090047, MicpuC2.EuGene.0000090089, MicpuC2.EuGene.0000090094, MicpuC2.EuGene.0000090128, MicpuC2.EuGene.0000090132, MicpuC2.EuGene.0000090157, MicpuC2.EuGene.0000090329, MicpuC2.EuGene.0000090332, MicpuC2.EuGene.0000090338, MicpuC2.EuGene.0000090355, MicpuC2.EuGene.0000090357, MicpuC2.EuGene.0000090444, MicpuC2.EuGene.0000090467, MicpuC2.EuGene.0000090472, MicpuC2.EuGene.0000090476, MicpuC2.EuGene.0000090507,
MicpuC2.EuGene.0000090524, MicpuC2.EuGene.0000090537, MicpuC2.EuGene.0000090539, MicpuC2.EuGene.0000090540, MicpuC2.EuGene.0000100019, MicpuC2.EuGene.0000100020, MicpuC2.EuGene.0000100022, MicpuC2.EuGene.0000100023, MicpuC2.EuGene.0000100033, MicpuC2.EuGene.0000100051, MicpuC2.EuGene.0000100052, MicpuC2.EuGene.0000100075, MicpuC2.EuGene.0000100076, MicpuC2.EuGene.0000100098, MicpuC2.EuGene.0000100108, MicpuC2.EuGene.0000100116, MicpuC2.EuGene.0000100123, MicpuC2.EuGene.0000100125, MicpuC2.EuGene.0000100126, MicpuC2.EuGene.0000100143, MicpuC2.EuGene.0000100153, MicpuC2.EuGene.0000100155, MicpuC2.EuGene.0000100162, MicpuC2.EuGene.0000100238, MicpuC2.EuGene.0000100242,
MicpuC2.EuGene.0000100258, MicpuC2.EuGene.0000100259, MicpuC2.EuGene.0000100278, MicpuC2.EuGene.0000100280, MicpuC2.EuGene.0000100283, MicpuC2.EuGene.0000100288, MicpuC2.EuGene.0000100303, MicpuC2.EuGene.0000100328, MicpuC2.EuGene.0000100357, MicpuC2.EuGene.0000100396, MicpuC2.EuGene.0000100397, MicpuC2.EuGene.0000100429, MicpuC2.EuGene.0000100432, MicpuC2.EuGene.0000100441, MicpuC2.EuGene.0000100455, MicpuC2.EuGene.0000100460, MicpuC2.EuGene.0000100505, MicpuC2.EuGene.0000100521, MicpuC2.EuGene.0000100526, MicpuC2.EuGene.0000100541, MicpuC2.EuGene.0000110008, MicpuC2.EuGene.0000110012, MicpuC2.EuGene.0000110017, MicpuC2.EuGene.0000110020, MicpuC2.EuGene.0000110021,
MicpuC2.EuGene.0000110030, MicpuC2.EuGene.0000110033, MicpuC2.EuGene.0000110034, MicpuC2.EuGene.0000110035, MicpuC2.EuGene.0000110081, MicpuC2.EuGene.0000110092, MicpuC2.EuGene.0000110100, MicpuC2.EuGene.0000110109, MicpuC2.EuGene.0000110122, MicpuC2.EuGene.0000110123, MicpuC2.EuGene.0000110128, MicpuC2.EuGene.0000110144, MicpuC2.EuGene.0000110170, MicpuC2.EuGene.0000110324, MicpuC2.EuGene.0000110330, MicpuC2.EuGene.0000110348, MicpuC2.EuGene.0000110366, MicpuC2.EuGene.0000110434, MicpuC2.EuGene.0000110440, MicpuC2.EuGene.0000110448, MicpuC2.EuGene.0000120024, MicpuC2.EuGene.0000120044, MicpuC2.EuGene.0000120046, MicpuC2.EuGene.0000120047, MicpuC2.EuGene.0000120128,
MicpuC2.EuGene.0000120133, MicpuC2.EuGene.0000120148, MicpuC2.EuGene.0000120157, MicpuC2.EuGene.0000120173, MicpuC2.EuGene.0000120200, MicpuC2.EuGene.0000120236, MicpuC2.EuGene.0000120250, MicpuC2.EuGene.0000120260, MicpuC2.EuGene.0000120285, MicpuC2.EuGene.0000120295, MicpuC2.EuGene.0000120405, MicpuC2.EuGene.0000120424, MicpuC2.EuGene.0000120429, MicpuC2.EuGene.0000120454, MicpuC2.EuGene.0000120464, MicpuC2.EuGene.0000120474, MicpuC2.EuGene.0000120481, MicpuC2.EuGene.0000120503, MicpuC2.EuGene.0000120505, MicpuC2.EuGene.0000130019, MicpuC2.EuGene.0000130054, MicpuC2.EuGene.0000130078, MicpuC2.EuGene.0000130079, MicpuC2.EuGene.0000130080, MicpuC2.EuGene.0000130086,
MicpuC2.EuGene.0000130090, MicpuC2.EuGene.0000130097, MicpuC2.EuGene.0000130106, MicpuC2.EuGene.0000130107, MicpuC2.EuGene.0000130142, MicpuC2.EuGene.0000130167, MicpuC2.EuGene.0000130212, MicpuC2.EuGene.0000130235, MicpuC2.EuGene.0000130242, MicpuC2.EuGene.0000130287, MicpuC2.EuGene.0000130300, MicpuC2.EuGene.0000130302, MicpuC2.EuGene.0000130347, MicpuC2.EuGene.0000130363, MicpuC2.EuGene.0000130419, MicpuC2.EuGene.0000130441, MicpuC2.EuGene.0000130450, MicpuC2.EuGene.0000140013, MicpuC2.EuGene.0000140041, MicpuC2.EuGene.0000140049, MicpuC2.EuGene.0000140097, MicpuC2.EuGene.0000140117, MicpuC2.EuGene.0000140127, MicpuC2.EuGene.0000140168, MicpuC2.EuGene.0000140183,
MicpuC2.EuGene.0000140184, MicpuC2.EuGene.0000140212, MicpuC2.EuGene.0000140213, MicpuC2.EuGene.0000140223, MicpuC2.EuGene.0000140275, MicpuC2.EuGene.0000140276, MicpuC2.EuGene.0000140281, MicpuC2.EuGene.0000140307, MicpuC2.EuGene.0000140308, MicpuC2.EuGene.0000140309, MicpuC2.EuGene.0000140318, MicpuC2.EuGene.0000140331, MicpuC2.EuGene.0000140347, MicpuC2.EuGene.0000140365, MicpuC2.EuGene.0000140366, MicpuC2.EuGene.0000140368, MicpuC2.EuGene.0000140379, MicpuC2.EuGene.0000140399, MicpuC2.EuGene.0000150010, MicpuC2.EuGene.0000150035, MicpuC2.EuGene.0000150043, MicpuC2.EuGene.0000150063, MicpuC2.EuGene.0000150064, MicpuC2.EuGene.0000150104, MicpuC2.EuGene.0000150106,
MicpuC2.EuGene.0000150107, MicpuC2.EuGene.0000150211, MicpuC2.EuGene.0000150231, MicpuC2.EuGene.0000150234, MicpuC2.EuGene.0000150318, MicpuC2.EuGene.0000150319, MicpuC2.EuGene.0000150365, MicpuC2.EuGene.0000150366, MicpuC2.EuGene.0000150372, MicpuC2.EuGene.0000150377, MicpuC2.EuGene.0000160033, MicpuC2.EuGene.0000160045, MicpuC2.EuGene.0000160046, MicpuC2.EuGene.0000160047, MicpuC2.EuGene.0000160048, MicpuC2.EuGene.0000160051, MicpuC2.EuGene.0000160066, MicpuC2.EuGene.0000160081, MicpuC2.EuGene.0000160100, MicpuC2.EuGene.0000160149, MicpuC2.EuGene.0000160156, MicpuC2.EuGene.0000160160, MicpuC2.EuGene.0000160212, MicpuC2.EuGene.0000160272, MicpuC2.EuGene.0000160281,
MicpuC2.EuGene.0000160288, MicpuC2.EuGene.0000160321, MicpuC2.EuGene.0000160336, MicpuC2.EuGene.0000160343, MicpuC2.EuGene.0000160348, MicpuC2.EuGene.0000160349, MicpuC2.EuGene.0000160363, MicpuC2.EuGene.0000160364, MicpuC2.EuGene.0000160367, MicpuC2.EuGene.0000160406, MicpuC2.EuGene.0000160407, MicpuC2.EuGene.0000160409, MicpuC2.EuGene.0000160414, MicpuC2.EuGene.0000160415, MicpuC2.EuGene.0000160421, MicpuC2.EuGene.0000170031, MicpuC2.EuGene.0000170040, MicpuC2.EuGene.0000170073, MicpuC2.EuGene.0000170081, MicpuC2.EuGene.0000170134, MicpuC2.EuGene.0000170139, MicpuC2.EuGene.0000170145, MicpuC2.EuGene.0000170146, MicpuC2.EuGene.0000170152, MicpuC2.EuGene.0000170175,
MicpuC2.EuGene.0000170176, MicpuC2.EuGene.0000170207, MicpuC2.EuGene.0000170210, MicpuC2.EuGene.0000170212, MicpuC2.EuGene.0000170247, MicpuC2.EuGene.0000170248, MicpuC2.EuGene.0000170280, MicpuC2.EuGene.0000170281, MicpuC2.EuGene.0000170292, MicpuC2.EuGene.0000170298, MicpuC2.EuGene.0000170320, MicpuC2.EuGene.0000170334, MicpuC2.EuGene.0000170341, MicpuC2.EuGene.0000170349, MicpuC2.EuGene.0000170350, MicpuC2.EuGene.0000170363, MicpuC2.EuGene.0000180003, MicpuC2.EuGene.0000180015, MicpuC2.EuGene.0000180026, MicpuC2.EuGene.0000180045, MicpuC2.EuGene.0000180063, MicpuC2.EuGene.0000180071, MicpuC2.EuGene.0000180074, MicpuC2.EuGene.0000180079, MicpuC2.EuGene.0000180108,
MicpuC2.EuGene.0000180109, MicpuC2.EuGene.0000180121, MicpuC2.EuGene.0000180128, MicpuC2.EuGene.0000180130, MicpuC2.EuGene.0000180133, MicpuC2.EuGene.0000180134, MicpuC2.EuGene.0000180148, MicpuC2.EuGene.0000180181, MicpuC2.EuGene.0000180186, MicpuC2.EuGene.0000180215, MicpuC2.EuGene.0000180216, MicpuC2.EuGene.0000180227, MicpuC2.EuGene.0000180230, MicpuC2.EuGene.0000180241, MicpuC2.EuGene.0000180251, MicpuC2.EuGene.0000180260, MicpuC2.EuGene.0000180281, MicpuC2.EuGene.0000180287, MicpuC2.EuGene.0000190115, MicpuC2.e_gw1.1.1300.1, MicpuC2.e_gw1.1.1351.1, MicpuC2.e_gw1.1.139.1, MicpuC2.e_gw1.1.384.1, MicpuC2.e_gw1.1.487.1, MicpuC2.e_gw1.1.920.1,
MicpuC2.e_gw1.10.188.1, MicpuC2.e_gw1.10.198.1, MicpuC2.e_gw1.10.249.1, MicpuC2.e_gw1.10.280.1, MicpuC2.e_gw1.10.379.1, MicpuC2.e_gw1.10.391.1, MicpuC2.e_gw1.10.447.1, MicpuC2.e_gw1.10.54.1, MicpuC2.e_gw1.11.206.1, MicpuC2.e_gw1.11.3.1, MicpuC2.e_gw1.11.491.1, MicpuC2.e_gw1.11.54.1, MicpuC2.e_gw1.12.22.1, MicpuC2.e_gw1.12.358.1, MicpuC2.e_gw1.12.57.1, MicpuC2.e_gw1.13.185.1, MicpuC2.e_gw1.13.212.1, MicpuC2.e_gw1.13.291.1, MicpuC2.e_gw1.13.305.1, MicpuC2.e_gw1.13.5.1, MicpuC2.e_gw1.14.104.1, MicpuC2.e_gw1.14.31.1, MicpuC2.e_gw1.15.182.1, MicpuC2.e_gw1.15.199.1, MicpuC2.e_gw1.15.34.1,
MicpuC2.e_gw1.16.119.1, MicpuC2.e_gw1.16.152.1, MicpuC2.e_gw1.16.191.1, MicpuC2.e_gw1.17.186.1, MicpuC2.e_gw1.17.43.1, MicpuC2.e_gw1.18.16.1, MicpuC2.e_gw1.18.29.1, MicpuC2.e_gw1.3.1071.1, MicpuC2.e_gw1.3.1124.1, MicpuC2.e_gw1.3.1127.1, MicpuC2.e_gw1.3.368.1, MicpuC2.e_gw1.3.402.1, MicpuC2.e_gw1.3.495.1, MicpuC2.e_gw1.3.60.1, MicpuC2.e_gw1.3.604.1, MicpuC2.e_gw1.3.978.1, MicpuC2.e_gw1.4.164.1, MicpuC2.e_gw1.4.217.1, MicpuC2.e_gw1.4.238.1, MicpuC2.e_gw1.4.277.1, MicpuC2.e_gw1.4.30.1, MicpuC2.e_gw1.4.467.1, MicpuC2.e_gw1.4.642.1, MicpuC2.e_gw1.5.135.1, MicpuC2.e_gw1.5.238.1,
MicpuC2.e_gw1.5.284.1, MicpuC2.e_gw1.5.467.1, MicpuC2.e_gw1.5.490.1, MicpuC2.e_gw1.5.528.1, MicpuC2.e_gw1.5.548.1, MicpuC2.e_gw1.5.626.1, MicpuC2.e_gw1.6.18.1, MicpuC2.e_gw1.6.192.1, MicpuC2.e_gw1.6.271.1, MicpuC2.e_gw1.6.366.1, MicpuC2.e_gw1.6.515.1, MicpuC2.e_gw1.6.591.1, MicpuC2.e_gw1.7.258.1, MicpuC2.e_gw1.7.289.1, MicpuC2.e_gw1.7.309.1, MicpuC2.e_gw1.7.324.1, MicpuC2.e_gw1.7.357.1, MicpuC2.e_gw1.7.381.1, MicpuC2.e_gw1.7.393.1, MicpuC2.e_gw1.7.465.1, MicpuC2.e_gw1.7.624.1, MicpuC2.e_gw1.7.629.1, MicpuC2.e_gw1.8.114.1, MicpuC2.e_gw1.8.133.1, MicpuC2.e_gw1.8.329.1,
MicpuC2.e_gw1.8.391.1, MicpuC2.e_gw1.8.531.1, MicpuC2.e_gw1.8.579.1, MicpuC2.e_gw1.9.120.1, MicpuC2.e_gw1.9.160.1, MicpuC2.e_gw1.9.42.1, MicpuC2.e_gw1.9.564.1, MicpuC2.e_gw1.9.675.1, MicpuC2.e_gw1.9.83.1, MicpuC2.fgenesh1_pg.C_scaffold_10000009, MicpuC2.fgenesh1_pg.C_scaffold_10000073, MicpuC2.fgenesh1_pg.C_scaffold_10000079, MicpuC2.fgenesh1_pg.C_scaffold_10000271, MicpuC2.fgenesh1_pg.C_scaffold_1000153, MicpuC2.fgenesh1_pg.C_scaffold_1000195, MicpuC2.fgenesh1_pg.C_scaffold_1000281, MicpuC2.fgenesh1_pg.C_scaffold_1000298, MicpuC2.fgenesh1_pg.C_scaffold_1000375, MicpuC2.fgenesh1_pg.C_scaffold_1000501, MicpuC2.fgenesh1_pg.C_scaffold_11000002, MicpuC2.fgenesh1_pg.C_scaffold_11000043, MicpuC2.fgenesh1_pg.C_scaffold_11000056, MicpuC2.fgenesh1_pg.C_scaffold_11000187, MicpuC2.fgenesh1_pg.C_scaffold_11000233, MicpuC2.fgenesh1_pg.C_scaffold_12000101,
MicpuC2.fgenesh1_pg.C_scaffold_12000112, MicpuC2.fgenesh1_pg.C_scaffold_12000221, MicpuC2.fgenesh1_pg.C_scaffold_12000256, MicpuC2.fgenesh1_pg.C_scaffold_12000277, MicpuC2.fgenesh1_pg.C_scaffold_13000071, MicpuC2.fgenesh1_pg.C_scaffold_13000172, MicpuC2.fgenesh1_pg.C_scaffold_13000184, MicpuC2.fgenesh1_pg.C_scaffold_13000187, MicpuC2.fgenesh1_pg.C_scaffold_13000227, MicpuC2.fgenesh1_pg.C_scaffold_13000235, MicpuC2.fgenesh1_pg.C_scaffold_14000004, MicpuC2.fgenesh1_pg.C_scaffold_14000033, MicpuC2.fgenesh1_pg.C_scaffold_14000178, MicpuC2.fgenesh1_pg.C_scaffold_14000201, MicpuC2.fgenesh1_pg.C_scaffold_15000003, MicpuC2.fgenesh1_pg.C_scaffold_15000135, MicpuC2.fgenesh1_pg.C_scaffold_15000148, MicpuC2.fgenesh1_pg.C_scaffold_15000240, MicpuC2.fgenesh1_pg.C_scaffold_16000019, MicpuC2.fgenesh1_pg.C_scaffold_16000054, MicpuC2.fgenesh1_pg.C_scaffold_16000056, MicpuC2.fgenesh1_pg.C_scaffold_16000105, MicpuC2.fgenesh1_pg.C_scaffold_16000154, MicpuC2.fgenesh1_pg.C_scaffold_16000201, MicpuC2.fgenesh1_pg.C_scaffold_16000224,
MicpuC2.fgenesh1_pg.C_scaffold_16000227, MicpuC2.fgenesh1_pg.C_scaffold_17000111, MicpuC2.fgenesh1_pg.C_scaffold_17000117, MicpuC2.fgenesh1_pg.C_scaffold_17000137, MicpuC2.fgenesh1_pg.C_scaffold_17000138, MicpuC2.fgenesh1_pg.C_scaffold_17000153, MicpuC2.fgenesh1_pg.C_scaffold_18000003, MicpuC2.fgenesh1_pg.C_scaffold_18000028, MicpuC2.fgenesh1_pg.C_scaffold_18000038, MicpuC2.fgenesh1_pg.C_scaffold_18000067, MicpuC2.fgenesh1_pg.C_scaffold_18000096, MicpuC2.fgenesh1_pg.C_scaffold_18000107, MicpuC2.fgenesh1_pg.C_scaffold_18000119, MicpuC2.fgenesh1_pg.C_scaffold_18000139, MicpuC2.fgenesh1_pg.C_scaffold_18000149, MicpuC2.fgenesh1_pg.C_scaffold_2000041, MicpuC2.fgenesh1_pg.C_scaffold_2000055, MicpuC2.fgenesh1_pg.C_scaffold_2000065, MicpuC2.fgenesh1_pg.C_scaffold_2000097, MicpuC2.fgenesh1_pg.C_scaffold_2000117, MicpuC2.fgenesh1_pg.C_scaffold_3000001, MicpuC2.fgenesh1_pg.C_scaffold_3000002, MicpuC2.fgenesh1_pg.C_scaffold_3000005, MicpuC2.fgenesh1_pg.C_scaffold_3000120, MicpuC2.fgenesh1_pg.C_scaffold_3000126,
MicpuC2.fgenesh1_pg.C_scaffold_3000298, MicpuC2.fgenesh1_pg.C_scaffold_3000341, MicpuC2.fgenesh1_pg.C_scaffold_3000396, MicpuC2.fgenesh1_pg.C_scaffold_3000455, MicpuC2.fgenesh1_pg.C_scaffold_3000483, MicpuC2.fgenesh1_pg.C_scaffold_3000524, MicpuC2.fgenesh1_pg.C_scaffold_3000572, MicpuC2.fgenesh1_pg.C_scaffold_3000593, MicpuC2.fgenesh1_pg.C_scaffold_4000390, MicpuC2.fgenesh1_pg.C_scaffold_4000400, MicpuC2.fgenesh1_pg.C_scaffold_5000011, MicpuC2.fgenesh1_pg.C_scaffold_5000045, MicpuC2.fgenesh1_pg.C_scaffold_5000359, MicpuC2.fgenesh1_pg.C_scaffold_5000370, MicpuC2.fgenesh1_pg.C_scaffold_5000447, MicpuC2.fgenesh1_pg.C_scaffold_6000004, MicpuC2.fgenesh1_pg.C_scaffold_6000043, MicpuC2.fgenesh1_pg.C_scaffold_6000061, MicpuC2.fgenesh1_pg.C_scaffold_6000169, MicpuC2.fgenesh1_pg.C_scaffold_6000185, MicpuC2.fgenesh1_pg.C_scaffold_7000004, MicpuC2.fgenesh1_pg.C_scaffold_7000014, MicpuC2.fgenesh1_pg.C_scaffold_7000043, MicpuC2.fgenesh1_pg.C_scaffold_7000064, MicpuC2.fgenesh1_pg.C_scaffold_7000130,
MicpuC2.fgenesh1_pg.C_scaffold_7000164, MicpuC2.fgenesh1_pg.C_scaffold_7000279, MicpuC2.fgenesh1_pg.C_scaffold_8000058, MicpuC2.fgenesh1_pg.C_scaffold_8000140, MicpuC2.fgenesh1_pg.C_scaffold_8000357, MicpuC2.fgenesh1_pg.C_scaffold_9000013, MicpuC2.fgenesh1_pg.C_scaffold_9000124, MicpuC2.fgenesh1_pg.C_scaffold_9000199, MicpuC2.fgenesh1_pg.C_scaffold_9000224, MicpuC2.fgenesh1_pg.C_scaffold_9000292, MicpuC2.fgenesh1_pm.C_scaffold_10000060, MicpuC2.fgenesh1_pm.C_scaffold_1000083, MicpuC2.fgenesh1_pm.C_scaffold_11000010, MicpuC2.fgenesh1_pm.C_scaffold_11000022, MicpuC2.fgenesh1_pm.C_scaffold_11000033, MicpuC2.fgenesh1_pm.C_scaffold_12000004, MicpuC2.fgenesh1_pm.C_scaffold_13000016, MicpuC2.fgenesh1_pm.C_scaffold_17000016, MicpuC2.fgenesh1_pm.C_scaffold_3000140, MicpuC2.fgenesh1_pm.C_scaffold_5000012, MicpuC2.fgenesh1_pm.C_scaffold_5000017, MicpuC2.fgenesh1_pm.C_scaffold_5000033, MicpuC2.fgenesh1_pm.C_scaffold_5000046, MicpuC2.fgenesh1_pm.C_scaffold_5000096, MicpuC2.fgenesh1_pm.C_scaffold_5000099,
MicpuC2.fgenesh1_pm.C_scaffold_6000004, MicpuC2.fgenesh1_pm.C_scaffold_6000043, MicpuC2.gw1.1.1016.1, MicpuC2.gw1.1.1027.1, MicpuC2.gw1.1.1133.1, MicpuC2.gw1.1.477.1, MicpuC2.gw1.1.562.1, MicpuC2.gw1.1.719.1, MicpuC2.gw1.1.861.1, MicpuC2.gw1.1.876.1, MicpuC2.gw1.1.945.1, MicpuC2.gw1.10.207.1, MicpuC2.gw1.10.220.1, MicpuC2.gw1.10.358.1, MicpuC2.gw1.10.423.1, MicpuC2.gw1.10.453.1, MicpuC2.gw1.10.544.1, MicpuC2.gw1.10.85.1, MicpuC2.gw1.11.144.1, MicpuC2.gw1.11.299.1, MicpuC2.gw1.11.434.1, MicpuC2.gw1.12.174.1, MicpuC2.gw1.12.280.1, MicpuC2.gw1.12.303.1, MicpuC2.gw1.12.370.1,
MicpuC2.gw1.12.373.1, MicpuC2.gw1.12.501.1, MicpuC2.gw1.13.143.1, MicpuC2.gw1.13.162.1, MicpuC2.gw1.13.298.1, MicpuC2.gw1.13.339.1, MicpuC2.gw1.14.135.1, MicpuC2.gw1.14.375.1, MicpuC2.gw1.14.73.1, MicpuC2.gw1.15.167.1, MicpuC2.gw1.15.198.1, MicpuC2.gw1.15.287.1, MicpuC2.gw1.15.403.1, MicpuC2.gw1.15.408.1, MicpuC2.gw1.15.49.1, MicpuC2.gw1.15.83.1, MicpuC2.gw1.16.182.1, MicpuC2.gw1.16.297.1, MicpuC2.gw1.16.302.1, MicpuC2.gw1.17.152.1, MicpuC2.gw1.17.180.1, MicpuC2.gw1.17.214.1, MicpuC2.gw1.17.91.1, MicpuC2.gw1.18.148.1, MicpuC2.gw1.18.214.1,
MicpuC2.gw1.2.431.1, MicpuC2.gw1.2.613.1, MicpuC2.gw1.2.695.1, MicpuC2.gw1.3.1022.1, MicpuC2.gw1.3.261.1, MicpuC2.gw1.3.605.1, MicpuC2.gw1.3.819.1, MicpuC2.gw1.3.950.1, MicpuC2.gw1.4.186.1, MicpuC2.gw1.4.622.1, MicpuC2.gw1.4.775.1, MicpuC2.gw1.4.876.1, MicpuC2.gw1.4.993.1, MicpuC2.gw1.5.176.1, MicpuC2.gw1.5.42.1, MicpuC2.gw1.5.426.1, MicpuC2.gw1.5.458.1, MicpuC2.gw1.5.497.1, MicpuC2.gw1.5.604.1, MicpuC2.gw1.5.694.1, MicpuC2.gw1.5.723.1, MicpuC2.gw1.6.305.1, MicpuC2.gw1.6.342.1, MicpuC2.gw1.6.546.1, MicpuC2.gw1.6.615.1,
MicpuC2.gw1.6.623.1, MicpuC2.gw1.6.69.1, MicpuC2.gw1.6.88.1, MicpuC2.gw1.7.355.1, MicpuC2.gw1.7.481.1, MicpuC2.gw1.7.489.1, MicpuC2.gw1.7.501.1, MicpuC2.gw1.7.516.1, MicpuC2.gw1.8.192.1, MicpuC2.gw1.8.285.1, MicpuC2.gw1.8.359.1, MicpuC2.gw1.8.628.1, MicpuC2.gw1.8.76.1, MicpuC2.gw1.9.350.1, MicpuC2.gw1.9.686.1, MicpuC2.MAE_EuGene.0000170346, MicpuC2.MAE_e_gw1.9.45.1, MicpuC2.MSI_EuGene.0000030482, MicpuC2.MSI_EuGene.0000070053, MicpuC2.MSI_MSI_fgenesh1_pg.C_scaffold_5000308, MicpuC2.PierreAnnot2.00041, MicpuC2.PierreAnnot2.00096, MicpuC2.PierreAnnot2.00103, MicpuC2.POU_est_orfs.14_2937_4272324:2, MicpuC2.POU_EuGene.0000140198,
MicpuC2.PR_0200000014, MicpuC2.PR_0200000019, MicpuC2.PR_0700000001, MicpuC2.PR_0700000003, MicpuC2.PR_0700000009, MicpuC2.PVO_AtMSH5, MicpuC2.PVO_EuGene.0000100262, MicpuC2.SAR_estExt_fgenesh1_kg.C_40049, MicpuC2.SAR_estExt_Genewise1Plus.C_90179, MicpuC2.SAR_EuGene.0000040022, MicpuC2.SAR_EuGene.0000050735, MicpuC2.SAR_fgenesh1_pg.C_scaffold_13000049
